AMP biosynthesis via salvage pathway in Succiniclasticum ruminis

Class: Purine metabolism. Proteins placed by automatic annotation (unreviewed entries).

Sub-pathway: AMP from ADP
Step 1 of 1: adenylate kinase (EC 2.7.4.3). Genes: adk (SAMN04487864_10251, A0A1G6IFP6)
  AMP + ATP = 2 ADP [RHEA:12973]
